# RNA processing > organelle machinery > pre-mRNA splicing > plastidial RNA splicing

Organism: Selaginella moellendorffii
Source: MapMan bin assignment (PLAZA 5.0)

RNA processing > organelle machinery > pre-mRNA splicing > plastidial RNA splicing > group-II intron splicing (6):
- SMO340G0093
- SMO119G0480
- SMO119G0428
- SMO353G0332
- SMO347G0413
- SMO365G0043

RNA processing > organelle machinery > pre-mRNA splicing > plastidial RNA splicing > splicing factor (OTP51) (1):
SMO356G0628

RNA processing > organelle machinery > pre-mRNA splicing > plastidial RNA splicing > splicing factor (HPE1) (1):
SMO146G0062

Identifier: 16.11.4.1
Parent bin: RNA processing > organelle machinery > pre-mRNA splicing
Child terms with annotated genes: RNA processing > organelle machinery > pre-mRNA splicing > plastidial RNA splicing > group-II intron splicing (6); RNA processing > organelle machinery > pre-mRNA splicing > plastidial RNA splicing > splicing factor (OTP51) (1); RNA processing > organelle machinery > pre-mRNA splicing > plastidial RNA splicing > splicing factor (HPE1) (1)
